10089 (GEMsforTrophicLevels): Beta oxidation of phytanic acid (peroxisomal)
Organism: Mus caroli
21 reactions and 29 genes.

1. HMR_3480, EC 6.2.1.24
   AMP + phytanoyl-CoA + PPi <=> ATP + CoA + phytanic acid  (cytosol)
   Genes: Slc27a2 [MGP_CAROLIEiJ_G0024238]
   Evidence: PMID 11356164

2. HMR_3482, EC 6.2.1.24
   AMP + phytanoyl-CoA + PPi <=> ATP + CoA + phytanic acid  (peroxisome)
   Genes: Slc27a2 [MGP_CAROLIEiJ_G0024238]
   Evidence: PMID 11356164, 10198260

3. HMR_3484, EC 1.14.11.18
   AKG + O2 + phytanoyl-CoA => 2-hydroxyphytanoyl-CoA + CO2 + succinate  (peroxisome)
   Genes: Phyh [MGP_CAROLIEiJ_G0023146]
   Evidence: PMID 8954107, 16186124, 11555634

4. HMR_3486, EC 4.1.-.-
   2-hydroxyphytanoyl-CoA => 2(S)-pristanal + formyl-CoA  (peroxisome)
   Genes: Hacl1 [MGP_CAROLIEiJ_G0019079] or Krtap11-1 [MGP_CAROLIEiJ_G0020941]
   Evidence: PMID 10468558, 9166898

5. HMR_3488, EC 1.14.11.18
   2(S)-pristanal + H2O + NAD+ => (2R,6S,10S)-pristanate + 2 H+ + NADH  (peroxisome)
   Genes: Phyh [MGP_CAROLIEiJ_G0023146]
   Evidence: PMID 9662422, 11356164

6. HMR_3489, EC 6.2.1.3
   (2R,6S,10S)-pristanate + ATP + CoA <=> (2S)-pristanoyl-CoA + AMP + PPi  (peroxisome)
   Genes: Acsl3 [MGP_CAROLIEiJ_G0014312] or Acsl6 [MGP_CAROLIEiJ_G0016356] or Meikin [MGP_CAROLIEiJ_G0016357] or LOC110306755 [MGP_CAROLIEiJ_G0017928] or MGP_CAROLIEiJ_G0017929 or MGP_CAROLIEiJ_G0017930 or LOC110306757 [MGP_CAROLIEiJ_G0017931] or LOC110306758 [MGP_CAROLIEiJ_G0017932] or LOC110284349 [MGP_CAROLIEiJ_G0021792] or Acsl5 [MGP_CAROLIEiJ_G0023083] or Slc27a2 [MGP_CAROLIEiJ_G0024238] or Acsl1 [MGP_CAROLIEiJ_G0031032] or Acsbg1 [MGP_CAROLIEiJ_G0032231] or Acsl4 [MGP_CAROLIEiJ_G0033465]
   Evidence: PMID 11356164

7. Alpha-Methylacyl Coenzyme A Racemase (HMR_3491), EC 5.1.99.4
   (2R)-pristanoyl-CoA <=> (2S)-pristanoyl-CoA  (peroxisome)
   Genes: Amacr [MGP_CAROLIEiJ_G0019670]
   Evidence: PMID 11060344, 11060359, 7649182

8. HMR_3498, EC 1.3.3.6
   (2S)-pristanoyl-CoA + O2 => H2O2 + trans-2,3-dehydropristanoyl-CoA  (peroxisome)
   Genes: Acox1 [MGP_CAROLIEiJ_G0017434] or Acox3 [MGP_CAROLIEiJ_G0027149]
   Evidence: PMID 11356164, 9271077, 8387517, 8943006, 15599942

9. HMR_3501, EC 4.2.1.17
   H2O + trans-2,3-dehydropristanoyl-CoA => 3-hydroxypristanoyl-CoA  (peroxisome)
   Genes: (LOC110307920 [MGP_CAROLIEiJ_G0018426] or LOC110308239 [MGP_CAROLIEiJ_G0018427]) and Ehhadh [MGP_CAROLIEiJ_G0020596] and MGP_CAROLIEiJ_G0021183 and Hadha [MGP_CAROLIEiJ_G0027052]
   Evidence: PMID 11060359, 16385454, 8902629, 9089413

10. HMR_3503, EC 1.1.1.35, 1.1.1.211
   3-hydroxypristanoyl-CoA + NAD+ => 3-ketopristanoyl-CoA + H+ + NADH  (peroxisome)
   Genes: (LOC110301257 [MGP_CAROLIEiJ_G0032794] or LOC110301085 [MGP_CAROLIEiJ_G0032799]) and Ehhadh [MGP_CAROLIEiJ_G0020596] and Hsd17b4 [MGP_CAROLIEiJ_G0022266]
   Evidence: PMID 11060359, 16385454, 8902629, 9089413

11. 4, 8, 12-Trimethyltridecanoyl Coenzyme A:Propanoyl Coenzyme A C2-4, 8, 12-Trimethyltridecanoyltransferase (HMR_3505), EC 2.3.1.154
   3-ketopristanoyl-CoA + CoA => 4,8,12-trimethyltridecanoyl-CoA + propanoyl-CoA  (peroxisome)
   Genes: (LOC110301257 [MGP_CAROLIEiJ_G0032794] or LOC110301085 [MGP_CAROLIEiJ_G0032799]) and MGP_CAROLIEiJ_G0022401
   Evidence: PMID 10706581, 16685654

12. HMR_3506, EC 1.3.3.6
   4,8,12-trimethyltridecanoyl-CoA + O2 => (4R,8R,12R)-trimethyl-(2E)-tridecenoyl-CoA + H2O2  (peroxisome)
   Genes: Acox1 [MGP_CAROLIEiJ_G0017434] or Acox3 [MGP_CAROLIEiJ_G0027149]
   Evidence: PMID 11356164, 9271077, 9469587

13. HMR_3508, EC 4.2.1.17
   (4R,8R,12R)-trimethyl-(2E)-tridecenoyl-CoA + H2O => 3(R)-hydroxy-(4R,8R,12R)-trimethyl-tridecanoyl-CoA  (peroxisome)
   Genes: (LOC110307920 [MGP_CAROLIEiJ_G0018426] or LOC110308239 [MGP_CAROLIEiJ_G0018427]) and Ehhadh [MGP_CAROLIEiJ_G0020596] and MGP_CAROLIEiJ_G0021183 and Hadha [MGP_CAROLIEiJ_G0027052]
   Evidence: PMID 11060359

14. HMR_3509, EC 1.1.1.35, 1.1.1.211
   3(R)-hydroxy-(4R,8R,12R)-trimethyl-tridecanoyl-CoA + NAD+ => 3-oxo-(4R,8R,12R)-trimethyl-tridecanoyl-CoA + H+ + NADH  (peroxisome)
   Genes: (LOC110301257 [MGP_CAROLIEiJ_G0032794] or LOC110301085 [MGP_CAROLIEiJ_G0032799]) and Ehhadh [MGP_CAROLIEiJ_G0020596] and Hsd17b4 [MGP_CAROLIEiJ_G0022266]
   Evidence: PMID 11060359

15. HMR_3510, EC 2.3.1.16
   3-oxo-(4R,8R,12R)-trimethyl-tridecanoyl-CoA + CoA => (2R,6R,10R)-trimethyl-hendecanoyl-CoA + acetyl-CoA  (peroxisome)
   Genes: (LOC110301257 [MGP_CAROLIEiJ_G0032794] or LOC110301085 [MGP_CAROLIEiJ_G0032799]) and MGP_CAROLIEiJ_G0022401
   Evidence: PMID 11060359

16. HMR_3511, EC 5.1.99.4
   (2R,6R,10R)-trimethyl-hendecanoyl-CoA => (2S,6R,10R)-trimethyl-hendecanoyl-CoA  (peroxisome)
   Genes: Amacr [MGP_CAROLIEiJ_G0019670]
   Evidence: PMID 11060359

17. HMR_3512, EC 1.3.3.6
   (2S,6R,10R)-trimethyl-hendecanoyl-CoA + O2 => (2S,6R,10R)-trimethyl-(2E)-hendecenoyl-CoA + H2O2  (peroxisome)
   Genes: Acox1 [MGP_CAROLIEiJ_G0017434] or Acox3 [MGP_CAROLIEiJ_G0027149]
   Evidence: PMID 11356164, 9271077

18. HMR_3513, EC 4.2.1.17
   (2S,6R,10R)-trimethyl-(2E)-hendecenoyl-CoA + H2O => 3(R)-hydroxy-(2S,6R,10)-trimethyl-hendecanoyl-CoA  (peroxisome)
   Genes: (LOC110307920 [MGP_CAROLIEiJ_G0018426] or LOC110308239 [MGP_CAROLIEiJ_G0018427]) and Ehhadh [MGP_CAROLIEiJ_G0020596] and MGP_CAROLIEiJ_G0021183 and Hadha [MGP_CAROLIEiJ_G0027052]
   Evidence: PMID 11060359

19. HMR_3514, EC 1.1.1.35, 1.1.1.211
   3(R)-hydroxy-(2S,6R,10)-trimethyl-hendecanoyl-CoA + NAD+ => 3-oxo-(2S,6R,10R)-trimethyl-hendecanoyl-CoA + H+ + NADH  (peroxisome)
   Genes: (LOC110301257 [MGP_CAROLIEiJ_G0032794] or LOC110301085 [MGP_CAROLIEiJ_G0032799]) and Ehhadh [MGP_CAROLIEiJ_G0020596] and Hsd17b4 [MGP_CAROLIEiJ_G0022266]
   Evidence: PMID 11060359

20. HMR_3515, EC 2.3.1.154
   3-oxo-(2S,6R,10R)-trimethyl-hendecanoyl-CoA + CoA => 4(R),8-dimethyl-nonanoyl-CoA + propanoyl-CoA  (peroxisome)
   Genes: (LOC110301257 [MGP_CAROLIEiJ_G0032794] or LOC110301085 [MGP_CAROLIEiJ_G0032799]) and MGP_CAROLIEiJ_G0022401
   Evidence: PMID 11060359

21. HMR_3493, EC 6.2.1.-
   (2R)-pristanoyl-CoA + AMP + PPi <=> ATP + CoA + pristanic acid  (peroxisome)
   Genes: Slc27a2 [MGP_CAROLIEiJ_G0024238]
   Evidence: PMID 11356164, 10198260